Pathway: Mismatch repair - Fusarium falciforme
KEGG pathway ffc03430
Organism: Fusarium falciforme (Eukaryotes > Fungi > Ascomycetes > Sordariomycetes)
Projected from a reference pathway through KEGG orthologs, so not all of it need apply to this organism.
Class: Genetic Information Processing > Replication and repair

DNA mismatch repair (MMR) is a highly conserved biological pathway that plays a key role in maintaining genomic stability. MMR corrects DNA mismatches generated during DNA replication, thereby preventing mutations from becoming permanent in dividing cells. MMR also suppresses homologous recombination and was recently shown to play a role in DNA damage signaling. Defects in MMR are associated with genome-wide instability, predisposition to certain types of cancer including HNPCC, resistance to certain chemotherapeutic agents, and abnormalities in meiosis and sterility in mammalian systems. The Escherichia coli MMR pathway has been extensively studied and is well characterized. In E. coli, the mismatch-activated MutS-MutL-ATP complex licenses MutH to incise the nearest unmethylated GATC sequence. UvrD and an exonuclease generate a gap. This gap is filled by pol III and DNA ligase. The GATC sites are then methylated by Dam. Several human MMR proteins have been identified based on their homology to E. coli MMR proteins. These include human homologs of MutS and MutL. Although E. coli MutS and MutL proteins are homodimers, human MutS and MutL homologs are heterodimers. The role of hemimethylated dGATC sites as a signal for strand discrimination is not conserved from E. coli to human. Human MMR is presumed to be nick-directed in vivo, and is thought to discriminate daughter and template strands using a strand-specific nick.

## Genes
NCS54_00388300: DNA helicase [K03657; EC 5.6.2.4]
NCS54_01266100: Hypothetical protein [K10858]
NCS54_00256700: DNA-mis-repair domain-containing protein [K08734]
NCS54_01112500: DNA mismatch repair protein [K08737]
NCS54_00519200: DNA mismatch repair protein msh-2 [K08735]
NCS54_00555100: DNA mismatch repair protein [K08736]
NCS54_00021000: MutL-C domain-containing protein [K08739]
NCS54_00120100: Replication factor
